Organism: Halorhodospira halophila SL1, genome GCF_000015585.1 (Gammaproteobacteria); 7 of 9 orthologous groups of one pathway present.

- FolE2, GTP cyclohydrolase II (COG1469; EC 3.5.4.16): HHAL_RS10035 (WP_011814772.1, 259 aa)
- NIF3, GTP cyclohydrolase II (COG0327; EC 3.5.4.16): HHAL_RS10655 (WP_011814895.1, 252 aa)
- FolB, Dihydroneopterin aldolase (COG1539; EC 4.1.2.25): HHAL_RS11835 (WP_011815130.1, 118 aa)
- FolK, 7,8-dihydro-6-hydroxymethylpterin-pyrophosphokinase (COG0801; EC 2.7.6.3): HHAL_RS03475 (WP_011813481.1, 180 aa), HHAL_RS11830 (WP_011815129.1, 162 aa)
- FolP, Dihydropteroate synthase (COG0294; EC 2.5.1.15): HHAL_RS08920 (WP_011814555.1, 286 aa)
- FolC, Folylpolyglutamate synthase/Dihydrofolate synthase (COG0285; EC 6.3.2.12;EC 6.3.2.17): HHAL_RS09085 (WP_011814587.1, 434 aa)
- FolA, Dihydrofolate reductase (COG0262; EC 1.5.1.3): HHAL_RS10345 (WP_011814834.1, 164 aa)
Not found in this genome: FolE (COG0302), PhoA (COG1785)

Pathway or system: Folate biosynthesis.
